atenolol pharmacodynamics pathway
Rattus rattus, Rat Genome Database Pathway Ontology annotations

The pathway of atenolol-target interaction and of the biochemical or physiological responses to drug. The drug is a selective antagonist of beta adrenergic type 1 receptor. Genetic variations can cause differences in the response of the organism to the drug.

Identifier: PW:0002232
Parent terms: is a atenolol drug pathway
Evidence codes: ISO sequence orthology

Genes annotated directly: ISO from SMPDB (52):
- Fxyd2 (FXYD domain containing ion transport regulator 2)
- Kcnj3 (potassium inwardly rectifying channel subfamily J member 3)
- Kcnj8 (potassium inwardly rectifying channel subfamily J member 8)
- Abcc8 (ATP binding cassette subfamily C member 8)
- Snta1 (syntrophin alpha 1)
- Prkar1a (protein kinase cAMP-dependent type I regulatory subunit alpha)
- Tnni2 (troponin I2, fast skeletal type)
- Tnnc2 (troponin C2, fast skeletal type)
- Kcnj2 (potassium inwardly rectifying channel subfamily J member 2)
- Cacna1h (calcium voltage-gated channel subunit alpha1 H)
- Cacna1g (calcium voltage-gated channel subunit alpha1 G)
- Cacnb1 (calcium voltage-gated channel auxiliary subunit beta 1)
- Kcna5 (potassium voltage-gated channel subfamily A member 5)
- Atp1a1 (ATPase Na+/K+ transporting subunit alpha 1)
- Plcb1 (phospholipase C beta 1)
- Tnnc1 (troponin C1, slow skeletal and cardiac type)
- Prkaca (protein kinase cAMP-activated catalytic subunit alpha)
- Kcnj11 (potassium inwardly rectifying channel subfamily J member 11)
- Atp1b1 (ATPase Na+/K+ transporting subunit beta 1)
- Cacna2d2 (calcium voltage-gated channel auxiliary subunit alpha2delta 2)
- Chrm2 (cholinergic receptor muscarinic 2)
- Itpr1 (inositol 1,4,5-trisphosphate receptor type 1)
- Kcne1 (potassium voltage-gated channel subfamily E regulatory subunit 1)
- Mylk (myosin light chain kinase)
- Adrb1 (adrenoceptor beta 1)
- Agtr1 (angiotensin II receptor type 1)
- Kcnh2 (potassium voltage-gated channel subfamily H member 2)
- Kcnd3 (potassium voltage-gated channel subfamily D member 3)
- Sntb2 (syntrophin beta 2)
- Atp1b2 (ATPase Na+/K+ transporting subunit beta 2)
- Kcnj5 (potassium inwardly rectifying channel subfamily J member 5)
- Abcc9 (ATP binding cassette subfamily C member 9)
- Pln (phospholamban)
- Kcnk1 (potassium two pore domain channel subfamily K member 1)
- Atp1a3 (ATPase Na+/K+ transporting subunit alpha 3)
- Hcn4 (hyperpolarization activated cyclic nucleotide gated potassium channel 4)
- Atp2a2 (ATPase sarcoplasmic/endoplasmic reticulum Ca2+ transporting 2)
- Atp1b4 (ATPase Na+/K+ transporting family member beta 4)
- Sntb1 (syntrophin beta 1)
- Tpm1 (tropomyosin 1)
- Scn5a (sodium voltage-gated channel alpha subunit 5)
- Dlg1 (discs large MAGUK scaffold protein 1)
- Slc8a1 (solute carrier family 8 member A1)
- Tnni3 (troponin I3, cardiac type)
- Cacna1c (calcium voltage-gated channel subunit alpha1 C)
- Atp1b3 (ATPase Na+/K+ transporting subunit beta 3)
- Tnnt1 (troponin T1, slow skeletal type)
- Tpm2 (tropomyosin 2)
- Tnnt3 (troponin T3, fast skeletal type)
- Kcnip2 (potassium voltage-gated channel interacting protein 2)
- Kcne2 (potassium voltage-gated channel subfamily E regulatory subunit 2)
- Ryr2 (ryanodine receptor 2)
